# mRNA surveillance pathway - Acanthopagrus latus (yellowfin seabream)
KEGG pathway alat03015
Organism: Acanthopagrus latus (yellowfin seabream) (Eukaryotes > Animals > Fishes > other Teleostei)
The steps and any description are KEGG's general ones. This genome's genes are matched to them by orthology.
Class: Genetic Information Processing > Translation

## Interactions and regulation (reference wiring, genes placed by orthology)
- ncbp1 binds ncbp2 and 119011156 [UPF1]/119029139 [UPF1].
- nudt21 binds cpsf6/119018373 [CPSF6_7].
- clp1 binds pcf11.
- The complex of fip1l1b/fip1l1a + 119004927 [CPSF3]/119012754 [CPSF3] + cpsf2 + cpsf1 + cpsf4 binds the complex of wdr33 + wdr82 + ppp1cab group (ppp1cab, ppp1caa, ppp1cc, 119004845 [PPP1C], 119012369 [PPP1C], 119027263 [PPP1C]) + ssu72.
- zgc:153681 binds nxt2.
- sympk binds the complex of cstf1 + cstf2 + cstf3.
- msi1b group (msi1b, dazap1, 119021869 [MSI], 119031202 [MSI]) binds pabpc4 group (pabpc4, pabpc1l, 119006209 [PABPC], 119015100 [PABPC]).
- etf1a binds the complex of 119011156 [UPF1]/119029139 [UPF1] + upf2 + upf3b/upf3a.
- The complex of 119011156 [UPF1]/119029139 [UPF1] + upf2 + upf3b/upf3a binds gspt1/gspt1l.
- gspt1/gspt1l binds pabpc4 group.
- smg1 binds ppp2cab group (ppp2cab, ppp2r1bb, ppp2r2ba, ppp2r2aa, ppp2r2ca, ppp2r2ab, ppp2r2d, ppp2r3a, ppp2r3b, ppp2r3c, ppp2r5ca, ppp2r5a, ppp2r5cb, ppp2r5b, ppp2r5d, ppp2r5eb, 119007217 [PPP2C], 119019185 [PPP2C], 119006970 [PPP2R2]) and smg7.
- smg1 activates 119011156 [UPF1]/119029139 [UPF1] by phosphorylation and binding.
- smg7 binds smg5 and 119011156 [UPF1]/119029139 [UPF1].
- smg5 binds 119011156 [UPF1]/119029139 [UPF1].
- ppp2cab group binds smg5 and smg6.
- smg6 binds 119011156 [UPF1]/119029139 [UPF1].
- hbs1l binds pelo.

## Genes
- rnmt (119014271): mRNA cap guanine-N7 methyltransferase isoform X1 [K00565; EC 2.1.1.56]
- etf1a (119007979): peptide chain release factor subunit 1 [K03265]
- gspt1 (119009855): peptide chain release factor subunit 3 [K03267]
- gspt1l (119013431): peptide chain release factor subunit 3 [K03267]
- ppp2r1bb (119006316): serine/threonine-protein phosphatase 2A 65 kDa regulatory subunit A beta isoform [K03456]
- 119006970: serine/threonine-protein phosphatase 2A 55 kDa regulatory subunit B beta isoform isoform X1 [K04354]
- ppp2r2ba (119007130): serine/threonine-protein phosphatase 2A 55 kDa regulatory subunit B beta isoform isoform X1 [K04354]
- ppp2r2aa (119019321): serine/threonine-protein phosphatase 2A 55 kDa regulatory subunit B alpha isoform [K04354]
- ppp2r2ca (119029120): protein phosphatase 2, regulatory subunit B, gamma a [K04354]
- ppp2r2ab (119029583): serine/threonine-protein phosphatase 2A 55 kDa regulatory subunit B alpha isoform isoform X1 [K04354]
- ppp2r2d (119033426): serine/threonine-protein phosphatase 2A 55 kDa regulatory subunit B delta isoform [K04354]
- 119007217: serine/threonine-protein phosphatase 2A catalytic subunit alpha isoform-like [K04382; EC 3.1.3.16]
- 119019185: serine/threonine-protein phosphatase 2A catalytic subunit beta isoform [K04382; EC 3.1.3.16]
- ppp2cab (119031471): serine/threonine-protein phosphatase 2A catalytic subunit alpha isoform [K04382; EC 3.1.3.16]
- sympk (119025430): symplekin [K06100]
- 119004845: serine/threonine-protein phosphatase PP1-beta catalytic subunit-like isoform X1 [K06269; EC 3.1.3.16]
- ppp1cab (119009696): protein phosphatase 1, catalytic subunit, alpha isozyme b [K06269; EC 3.1.3.16]
- 119012369: serine/threonine-protein phosphatase PP1-beta catalytic subunit-like [K06269; EC 3.1.3.16]
- ppp1caa (119013270): protein phosphatase 1, catalytic subunit, alpha isozyme a [K06269; EC 3.1.3.16]
- ppp1cc (119020238): serine/threonine-protein phosphatase PP1-gamma catalytic subunit A [K06269; EC 3.1.3.16]
- 119027263: serine/threonine-protein phosphatase PP1-beta catalytic subunit isoform X1 [K06269; EC 3.1.3.16]
- pelo (119009695): protein pelota [K06965]
- smg1 (119015568): serine/threonine-protein kinase SMG1 isoform X1 [K08873; EC 2.7.11.1]
- smg6 (119030891): protein SMG6 [K11124; EC 3.1.-.-]
- smg5 (119005314): protein SMG5 [K11125]
- ppp2r3a (119004635): serine/threonine-protein phosphatase 2A regulatory subunit B'' subunit alpha isoform X1 [K11583]
- ppp2r3b (119025415): serine/threonine-protein phosphatase 2A regulatory subunit B'' subunit beta isoform X1 [K11583]
- ppp2r3c (119034407): serine/threonine-protein phosphatase 2A regulatory subunit B'' subunit gamma [K11583]
- ppp2r5ca (119004476): serine/threonine-protein phosphatase 2A 56 kDa regulatory subunit gamma isoform isoform X1 [K11584]
- ppp2r5a (119012044): serine/threonine-protein phosphatase 2A 56 kDa regulatory subunit alpha isoform isoform X1 [K11584]
- ppp2r5cb (119012588): protein phosphatase 2, regulatory subunit B', gamma b isoform X1 [K11584]
- ppp2r5b (119027328): serine/threonine-protein phosphatase 2A 56 kDa regulatory subunit beta isoform [K11584]
- ppp2r5d (119033272): serine/threonine-protein phosphatase 2A 56 kDa regulatory subunit delta isoform [K11584]
- ppp2r5eb (119034505): protein phosphatase 2, regulatory subunit B', epsilon isoform X1 [K11584]
- acin1a (119011019): apoptotic chromatin condensation inducer in the nucleus [K12875]
- acin1b (119027151): apoptotic chromatin condensation inducer in the nucleus [K12875]
- rbm8a (119005317): RNA-binding protein 8A [K12876]
- magoh (119028853): protein mago nashi [K12877]
- alyref (119013876): THO complex subunit 4 isoform X1 [K12881]
- 119027525: THO complex subunit 4-like [K12881]
- ncbp1 (119006988): nuclear cap-binding protein subunit 1 [K12882]
- ncbp2 (119028754): nuclear cap-binding protein subunit 2 [K12883]
- eif4a3 (119033365): eukaryotic initiation factor 4A-III [K13025; EC 5.6.2.7]
- taf15 (119013156): RNA-binding protein FUS [K13098]
- fus (119013550): RNA-binding protein FUS [K13098]
- pnn (119034327): pinin [K13114]
- pabpc4 (119005195): polyadenylate-binding protein [K13126]
- 119006209: polyadenylate-binding protein [K13126]
- 119015100: polyadenylate-binding protein [K13126]
- pabpc1l (119023620): polyadenylate-binding protein [K13126]
- srrm1 (119004496): serine/arginine repetitive matrix protein 1 [K13171]
- rngtt (119012706): mRNA-capping enzyme [K13917; EC 2.7.7.50, 3.6.1.74]
- zgc:153681 (119008095): nuclear RNA export factor 1 isoform X1 [K14284]
- nxt2 (119007082): NTF2-related export protein 1/2 [K14285]
- pym1 (119022376): partner of Y14 and mago [K14294]
- casc3 (119013317): protein CASC3 [K14323]
- sap18 (119015356): histone deacetylase complex subunit SAP18 [K14324]
- 119011156: regulator of nonsense transcripts 1-like [K14326; EC 5.6.2.5, 5.6.2.3]
- 119029139: regulator of nonsense transcripts 1 isoform X1 [K14326; EC 5.6.2.5, 5.6.2.3]
- upf2 (119032386): regulator of nonsense transcripts 2 [K14327]
- upf3b (119007803): regulator of nonsense transcripts 3 [K14328]
- upf3a (119025776): regulator of nonsense transcripts 3 [K14328]
- papolg (119033319): poly(A) polymerase gamma isoform X1 [K14376; EC 2.7.7.19]
- pabpn1 (119008600): polyadenylate-binding protein 2 [K14396]
- pabpn1l (119018166): polyadenylate-binding protein 2 [K14396]
- nudt21 (119018806): cleavage and polyadenylation specificity factor subunit 5 [K14397]
- 119018373: cleavage and polyadenylation specificity factor subunit 6/7 [K14398]
- cpsf6 (119032144): cleavage and polyadenylation specificity factor subunit 6/7 [K14398]
- clp1 (119007568): polyribonucleotide 5'-hydroxyl-kinase Clp1 isoform X1 [K14399; EC 2.7.1.78]
- pcf11 (119030943): pre-mRNA cleavage complex 2 protein Pcf11 isoform X1 [K14400]
- cpsf1 (119016483): cleavage and polyadenylation specificity factor subunit 1 [K14401]
- cpsf2 (119013097): cleavage and polyadenylation specificity factor subunit 2 [K14402]
- 119004927: cleavage and polyadenylation specificity factor subunit 3 [K14403; EC 3.1.27.-]
- 119012754: cleavage and polyadenylation specificity factor subunit 3-like [K14403; EC 3.1.27.-]
- cpsf4 (119013286): cleavage and polyadenylation specificity factor subunit 4 [K14404]
- fip1l1b (119025050): pre-mRNA 3'-end-processing factor FIP1 [K14405]
- fip1l1a (119028125): pre-mRNA 3'-end-processing factor FIP1 [K14405]
- cstf1 (119021771): cleavage stimulation factor subunit 1 [K14406]
- cstf2 (119007496): cleavage stimulation factor subunit 2 [K14407]
- cstf3 (119018413): cleavage stimulation factor subunit 3 [K14408]
- smg7 (119011086): protein SMG7 [K14409]
- msi1b (119019642): RNA-binding protein Musashi [K14411]
- 119021869: RNA-binding protein Musashi [K14411]
- dazap1 (119028293): RNA-binding protein Musashi [K14411]
- 119031202: RNA-binding protein Musashi [K14411]
- hbs1l (119012388): elongation factor 1 alpha-like protein [K14416]
- wdr82 (119021057): WD repeat-containing protein 82 [K14962]
- wdr33 (119010867): polyadenylation factor subunit 2 [K15542]
- ssu72 (119020840): RNA polymerase II subunit A C-terminal domain phosphatase SSU72 [K15544; EC 3.1.3.16]
- 119020567: ATP-dependent RNA helicase DDX19A isoform X1 [K18655; EC 5.6.2.7]
- zgc:193690 (119022840): ATP-dependent RNA helicase DDX19A [K18655; EC 5.6.2.7]
- gle1 (119019772): nucleoporin GLE1 [K18723]
- 119020449: TAR DNA-binding protein 43 [K23600]
- tardbpl (119023129): TAR DNA-binding protein 43 [K23600]
